Clusters of the STRING functional association network
Organism: Thermococcus onnurineus NA1

Mixed, incl. NADH-Ubiquinone oxidoreductase (complex I), chain 5 N-terminus, and NADH:ubiquinone oxidoreductase, subunit 1, conserved site: TON_RS01400, TON_RS01440, TON_RS01445, TON_RS01455, TON_RS01460, TON_RS01465
Mixed, incl. Na+/H+ antiporter subunit, and Na+/H+ antiporter subunit E: TON_RS01405, TON_RS01410, TON_RS01415, mnhG, TON_RS01430
Antiporter activity: TON_RS06710, TON_RS06715, TON_RS06720, mnhG, TON_RS06740
Mixed, incl. NUBPL iron-transfer P-loop NTPase, and NADH:ubiquinone oxidoreductase, subunit 1, conserved site: TON_RS05185, TON_RS05200, TON_RS05205, TON_RS05210, TON_RS05215
Methane metabolism, and Aquaporin-like: TON_RS01355, TON_RS01470, fdhF, TON_RS02790, TON_RS02800, TON_RS02815, TON_RS02820, TON_RS05190, cooS, TON_RS07990
Formate dehydrogenase, alpha subunit, and 7Fe ferredoxin: TON_RS01470, fdhF, TON_RS02800, TON_RS07990
Sulfur metabolism, and Protein maturation: TON_RS00250, pbp11, shyA, shyD, shyC, shyB, TON_RS00280, gltA, hypA, TON_RS01380, TON_RS01385, TON_RS01485, TON_0284, TON_0285, hypF, hypE, TON_RS01505, TON_RS02760, hydA, hydD, hydG, hydB, TON_RS07965, TON_RS07970, TON_RS07975, fdhD
Sulfur metabolism, and Thi4 family: TON_RS00250, pbp11, shyA, shyD, shyC, shyB, TON_RS00280, gltA, TON_RS02760, hydA, hydD, hydG, hydB
Sulfur metabolism: shyA, shyD, shyC, shyB, hydA, hydD, hydG, hydB
Coenzyme F420 hydrogenase activity, and Protein maturation: hypA, TON_RS01380, TON_RS01385, TON_RS01485, TON_0284, TON_0285, hypF, hypE, TON_RS01505, TON_RS07965, TON_RS07970, TON_RS07975, fdhD
Mixed, incl. Coenzyme F420 hydrogenase activity, and Receptor: hypA, TON_RS01380, TON_RS01385, TON_RS07965, TON_RS07970, TON_RS07975, fdhD
HypD, domain 1, and ATPase complex: TON_RS01485, TON_0284, TON_0285, hypF, hypE
Mixed, incl. Prosthetic group metabolic process, and ThiF family: TON_RS00050, TON_RS00055, TON_RS00060, TON_RS00065, TON_RS00070, TON_RS00075, pstB, mobA, TON_RS03555, TON_RS03560, moaC, TON_RS03865, TON_RS04005, TON_RS04380, TON_RS05575, TON_RS05700, TON_RS05705, TON_RS05710, TON_RS06850, aor, TON_RS06860, TON_RS06865, moaA, mobA-2, TON_RS08270, TON_RS08280, TON_RS08285, TON_RS09185, TON_RS09190, TON_RS09195, TON_RS09200, TON_RS09205, TON_RS09210
Mixed, incl. Prosthetic group metabolic process, and ThiF family: mobA, TON_RS03555, TON_RS03560, moaC, TON_RS03865, TON_RS04005, TON_RS04380, TON_RS05575, TON_RS05700, TON_RS05705, TON_RS05710, TON_RS06850, aor, TON_RS06860, TON_RS06865, moaA, mobA-2, TON_RS08270, TON_RS08280, TON_RS08285, TON_RS09185, TON_RS09190, TON_RS09195, TON_RS09200, TON_RS09205, TON_RS09210
Prosthetic group metabolic process, and ThiF family: mobA, TON_RS03555, TON_RS03560, moaC, TON_RS03865, TON_RS04005, TON_RS04380, TON_RS05575, TON_RS05700, TON_RS05705, TON_RS05710, TON_RS06850, aor, TON_RS06860, TON_RS06865, moaA, mobA-2, TON_RS08270, TON_RS08280, TON_RS08285
Basal transcription factors: TON_RS02055, TON_RS05310, tfb, tfb-2, tbp, tfe
Prosthetic group metabolic process, and ThiF family: mobA, TON_RS03555, TON_RS03560, moaC, TON_RS03865, TON_RS04005, TON_RS04380, TON_RS05575, moaA, mobA-2, TON_RS08270, TON_RS08280, TON_RS08285
MoaB/Mog domain, and Cyclic pyranopterin monophosphate synthase activity: TON_RS03555, TON_RS03560, moaC, TON_RS05575, moaA, TON_RS08270
ThiS family, and ThiF family: TON_RS03865, TON_RS04005, TON_RS04380, TON_RS08280, TON_RS08285
Mixed, incl. OsmC/Ohr family, and Protein modification by small protein conjugation: TON_RS09185, TON_RS09190, TON_RS09195, TON_RS09200, TON_RS09205, TON_RS09210
Mixed, incl. Phosphate transport, and Transcriptional regulator PadR-like family: TON_RS00050, TON_RS00055, TON_RS00060, TON_RS00065, TON_RS00070, TON_RS00075, pstB
Bacterial Ig-like domain 14, and Molybdopterin oxidoreductase: TON_RS04220, TON_RS04225, TON_RS04235, TON_RS04245, TON_RS04250
Mixed, incl. Glycoside transport, and ABC-type transporter activity: TON_RS05275, TON_RS05280, TON_RS05285, TON_RS05290, TON_RS05295
Mixed, incl. ATPase, AAA-3, and Domain of unknown function DUF58: TON_RS08575, TON_RS08580, TON_RS08585, TON_RS08590, TON_RS08595, TON_RS08600, TON_RS09310, TON_RS09315, TON_RS09320, TON_RS09325, TON_RS09330, TON_RS09335, TON_RS09340, TON_RS09345, TON_RS09350
Mixed, incl. ATPase, AAA-3, and Domain of unknown function DUF58: TON_RS09315, TON_RS09320, TON_RS09325, TON_RS09330, TON_RS09335, TON_RS09340
Mixed, incl. ATPase, AAA-3, and Domain of unknown function DUF58: TON_RS08580, TON_RS08585, TON_RS08590, TON_RS08595, TON_RS08600
Peptidyl-histidine modification, and tRNA N1-guanine methylation: trm5b, fusA, TON_RS06310, dphB, dph2
Mixed, incl. AsnC-type HTH domain, and Bacterial regulatory protein, arsR family: TON_RS02500, TON_RS10425, TON_RS02835, relB, TON_RS02845, TON_RS10090, TON_RS02860, lysS, TON_RS07105, TON_RS07110, TON_RS08245, TON_RS08255, TON_RS08260
Mixed, incl. Response to amino acid, and Winged helix-turn-helix DNA-binding: TON_RS02500, lysS, TON_RS07105, TON_RS07110, TON_RS08245, TON_RS08255, TON_RS08260
Mixed, incl. Bacterial regulatory protein, arsR family, and EamA domain: TON_RS10425, TON_RS02835, relB, TON_RS02845, TON_RS10090, TON_RS02860
Mostly uncharacterized, incl. Response to virus, and Cupin: TON_RS02405, TON_RS02410, TON_RS02415, TON_RS02420, TON_RS10550, TON_RS10555, TON_RS02485, TON_RS02490, TON_RS02495, TON_RS04725, TON_RS04730, TON_RS06100, TON_RS06105, TON_RS07045, TON_RS07050, TON_RS07060, TON_RS07290, TON_RS07295, TON_RS07300, TON_RS07680, TON_RS07685, TON_RS10685, TON_RS08795, TON_1725
Mostly uncharacterized, incl. Cupin, and Cyclic 2,3-diphosphoglycerate synthetase activity: TON_RS10550, TON_RS10555, TON_RS02485, TON_RS02490, TON_RS02495, TON_RS04725, TON_RS04730, TON_RS06100, TON_RS06105, TON_RS07290, TON_RS07295, TON_RS07300, TON_RS07680, TON_RS07685, TON_RS10685, TON_RS08795, TON_1725
Mixed, incl. Cupin, and Creatinase, N-terminal: TON_RS10550, TON_RS10555, TON_RS02485, TON_RS02490, TON_RS02495
Mixed, incl. WD40/YVTN repeat-like-containing domain superfamily, and Armadillo-type fold: TON_RS06100, TON_RS06105, TON_RS10685, TON_RS08795, TON_1725
Mixed, incl. Major Facilitator Superfamily, and Response to virus: TON_RS02405, TON_RS02410, TON_RS02415, TON_RS02420, TON_RS07045, TON_RS07050, TON_RS07060
Mixed, incl. Armadillo-type fold, and NusB-like superfamily: TON_RS09840, TON_RS10660, TON_RS09850, TON_RS09855, TON_RS09860, TON_RS09865, TON_RS09875, TON_RS09880, TON_RS09885, TON_RS09890
Mixed, incl. Encapsulin nanocompartment, and Transcriptional regulator PadR-like family: TON_RS10660, TON_RS09850, TON_RS09855, TON_RS09860, TON_RS09865
Mixed, incl. Chaperone, and Lon protease: spt5, TON_RS01200, TON_RS02130, rsmA, pfdB, lonB, thsB, pfdA, nac, spt4
Mixed, incl. rRNA (adenine) methyltransferase activity, and KOW: spt5, TON_RS01200, TON_RS02130, rsmA, nac, spt4
Mixed, incl. Encapsulin nanocompartment, and MoaA/NifB/PqqE, iron-sulphur binding, conserved site: TON_RS08205, TON_RS08215, TON_RS08220, TON_RS08225, TON_RS10145
